Translation factors in Marmoricola solisilvae YR1

Genome GCF_031656915.1 (Actinomycetota); 11 of 21 orthologous groups present.

- TufA, Translation elongation factor EF-Tu, a GTPase (COG0050): Q9R13_RS10410 (WP_310961104.1, 397 aa)
- Pth, Peptidyl-tRNA hydrolase (COG0193; EC 3.1.1.29): Q9R13_RS08530 (WP_310964673.1, 193 aa)
  an N-acyl-L-alpha-aminoacyl-tRNA + H2O = an N-acyl-L-amino acid + a tRNA + H(+)
- PrfA, Protein chain release factor RF1 (COG0216): Q9R13_RS18580 (WP_310962656.1, 365 aa)
- Efp, Translation elongation factor P (EF-P)/translation initiation factor 5A (eIF-5A) (COG0231): Q9R13_RS01570 (WP_310963286.1, 187 aa)
- Tsf, Translation elongation factor EF-Ts (COG0264): Q9R13_RS19695 (WP_310962877.1, 270 aa)
- InfC, Translation initiation factor IF-3 (COG0290): Q9R13_RS01770 (WP_310965011.1, 231 aa)
- InfA, Translation initiation factor IF-1 (COG0361): Q9R13_RS10275 (WP_027860491.1, 73 aa)
- FusA, Translation elongation factor EF-G, a GTPase (COG0480): Q9R13_RS10415 (WP_310961105.1, 703 aa), Q9R13_RS14430 (WP_310961870.1, 693 aa)
- InfB, Translation initiation factor IF-2, a GTPase (COG0532): Q9R13_RS19840 (WP_310962905.1, 936 aa)
- PrfB, Protein chain release factor PrfB (COG1186): Q9R13_RS06975 (WP_310964340.1, 370 aa), Q9R13_RS07405 (WP_310964433.1, 143 aa)
- eRF1, Peptide chain release factor 1 (eRF1) (COG1503): Q9R13_RS02180 (WP_310963407.1, 360 aa), Q9R13_RS02980 (WP_310963573.1, 200 aa)
Not found in this genome: SUI1 (COG0023), SUI2 (COG1093), GCD2 (COG1184), GCD7 (COG1601), TIF6 (COG1976), EFB1 (COG2092), SelB (COG3276), PrfC (COG4108), TEF1 (COG5256), GCD11 (COG5257)
